3',5'-cyclic AMP degradation in Amphilophus citrinellus

Class: Purine metabolism. Proteins placed by automatic annotation (unreviewed entries).

Sub-pathway: AMP from 3',5'-cyclic AMP
Step 1 of 1: 3',5'-cyclic-AMP phosphodiesterase (EC 3.1.4.53). Genes: ENSACIG00000002655.1 (A0A3Q0R1Q3), ENSACIG00000010633.1 (A0A3Q0RN67), ENSACIG00000010754.1 (A0A3Q0RNE7), ENSACIG00000011854.1 (A0A3Q0RX23), ENSACIG00000016694.1 (A0A3Q0S9S4), ENSACIG00000013513.1 (A0A3Q0SA81), ENSACIG00000023601.1 (A0A3Q0T051), ENSACIG00000020265.1 (A0A3Q0T1W7), ENSACIG00000024195.1 (A0A3Q0T515), ENSACIG00000023605.1 (A0A3Q0T8U6)
  3',5'-cyclic AMP + H2O = AMP + H(+) [RHEA:25277]

Not placed at a step:
Other members. Genes: ENSACIG00000004340.1 (A0A3Q0R647)
